A KEGG organism pathway
Organism: Notothenia coriiceps (black rockcod) (Eukaryotes > Animals > Fishes > other Teleostei)
Derived from the reference map by orthology, which does not show that the pathway is active here.

## Reaction sequence 1 (genes listed for only part of it)
1) Dolichyl phosphate D-mannose + [Protein]-L-serine => (Man)1 (Ser/Thr)1. Dolichyl phosphate D-mannose + [Protein]-L-serine <=> Dolichyl phosphate + G13027 (R07620, EC 2.4.1.109). Catalysed by dolichyl-phosphate-mannose-protein mannosyltransferase: pomt2 (104963643).
2) (Man)1 (Ser/Thr)1 => (GlcNAc)1 (Man)1 (Ser/Thr)1. UDP-N-acetyl-D-glucosamine + G13027 <=> UDP + G13087 (R11407, EC 2.4.1.312). Catalysed by protein O-mannose beta-1,4-N-acetylglucosaminyltransferase: pomgnt2 (104955198).
3) (GlcNAc)1 (Man)1 (Ser/Thr)1 => O-mannose core M3. G13087 + UDP-N-acetyl-D-galactosamine <=> O-mannose core M3 + UDP (R12292, EC 2.4.1.313). Catalysed by beta-1,3-N-acetylgalactosaminyltransferase 2: b3galnt2 (104960299).
4) O-mannose core M3 => Phospho-core M3. O-mannose core M3 + ATP <=> Phospho-core M3 + ADP (R12293, EC 2.7.1.183). Catalysed by glycoprotein-mannosyl O6-kinase: pomk (104947920).
5) New starting compound: CTP + D-Ribitol 5-phosphate => CDP-ribitol. CTP + D-Ribitol 5-phosphate <=> Diphosphate + CDP-ribitol (R02921, EC 2.7.7.40). Catalysed by D-ribitol-5-phosphate cytidylyltransferase: 104960397, crppa (104960472).
6) CDP-ribitol + Phospho-core M3 => (GalNAc)1 (GlcNAc)1 (Man)1 (Rib-ol)1 (P)2 (Ser/Thr)1. Reaction R12294. No gene is listed for this step.
7) (GalNAc)1 (GlcNAc)1 (Man)1 (Rib-ol)1 (P)2 (Ser/Thr)1 => (GalNAc)1 (GlcNAc)1 (Man)1 (Rib-ol)2 (P)3 (Ser/Thr)1. G13093 + CDP-ribitol <=> G13094 + CMP (R12295, EC 2.7.8.-). Catalysed by fukutin-related protein: fkrp (104956814).
8) (GalNAc)1 (GlcNAc)1 (Man)1 (Rib-ol)2 (P)3 (Ser/Thr)1 => (GalNAc)1 (GlcNAc)1 (Man)1 (Rib-ol)2 (Xyl)1 (P)3 (Ser/Thr)1. UDP-D-xylose + G13094 <=> UDP + G13095 (R12244, EC 2.4.2.61). Catalysed by alpha-dystroglycan beta1,4-xylosyltransferase: rxylt1 (104949270).
9) (GalNAc)1 (GlcNAc)1 (Man)1 (Rib-ol)2 (Xyl)1 (P)3 (Ser/Thr)1 => (GalNAc)1 (GlcA)1 (GlcNAc)1 (Man)1 (Rib-ol)2 (Xyl)1 (P)3 (Ser/Thr)1. G13095 + UDP-D-glucuronate <=> G13096 + UDP (R12296, EC 2.4.1.-). Catalysed by beta-1,4-glucuronyltransferase 1: b4gat1 (104954535).
10) (GalNAc)1 (GlcA)1 (GlcNAc)1 (Man)1 (Rib-ol)2 (Xyl)1 (P)3 (Ser/Thr)1 => (GalNAc)1 (GlcA)1 (GlcNAc)1 (Man)1 (Rib-ol)2 (Xyl)2 (P)3 (Ser/Thr)1. G13096 + UDP-D-xylose <=> G13097 + UDP (R12297, EC 2.4.2.-). Catalysed by glycosyltransferase-like protein LARGE: 104957571, large1 (104958114).
11) (GalNAc)1 (GlcA)1 (GlcNAc)1 (Man)1 (Rib-ol)2 (Xyl)2 (P)3 (Ser/Thr)1 => (GalNAc)1 (GlcA)2 (GlcNAc)1 (Man)1 (Rib-ol)2 (Xyl)2 (P)3 (Ser/Thr)1. G13097 + UDP-D-glucuronate <=> G13098 + UDP (R12298, EC 2.4.1.-). Catalysed by glycosyltransferase-like protein LARGE: 104957571, large1.

## Further reactions
- (GlcNAc)1 (Man)1 (Ser/Thr)1 => (GlcNAc)2 (Man)1 (Ser/Thr)1. UDP-N-acetyl-D-glucosamine + G13026 <=> UDP + G13028 (R07621, EC 2.4.1.-). Catalysed by mannosyl alpha-1,6-glycoprotein beta-1,6-N-acetyl-glucosaminyltransferase, isozyme B: mgat5b (104955866).

## Other genes on the map
- 104941976: galactosylgalactosylxylosylprotein 3-beta-glucuronosyltransferase 1 isoform X1 [K00735; EC 2.4.1.135]
- 104955492: galactosylgalactosylxylosylprotein 3-beta-glucuronosyltransferase 1-like [K00735; EC 2.4.1.135]
- 104948573: CMP-N-acetylneuraminate-beta-1,4-galactoside alpha-2,3-sialyltransferase-like [K00781; EC 2.4.3.6]
- st3gal3b (104964780): CMP-N-acetylneuraminate-beta-1,4-galactoside alpha-2,3-sialyltransferase isoform X1 [K00781; EC 2.4.3.6]
- 104959774: alpha-(1,3)-fucosyltransferase 4-like [K07632; EC 2.4.1.-]
- b4galt1l (104951664): beta-1,4-galactosyltransferase 1-like [K07966; EC 2.4.1.22, 2.4.1.90, 2.4.1.38, 2.4.1.-]
- 104962020: beta-1,4-galactosyltransferase 3-like [K07968; EC 2.4.1.90, 2.4.1.38, 2.4.1.-]
- b4galt3 (104966142): beta-1,4-galactosyltransferase 3-like [K07968; EC 2.4.1.90, 2.4.1.38, 2.4.1.-]
- chst10 (104961856): carbohydrate sulfotransferase 10 [K09674; EC 2.8.2.-]
- 104966475: galactosylgalactosylxylosylprotein 3-beta-glucuronosyltransferase 2-like [K10157; EC 2.4.1.135]

The pathway described above: Mannose type O-glycan biosynthesis - Notothenia coriiceps (black rockcod)
KEGG pathway ncc00515
Class: Metabolism > Glycan biosynthesis and metabolism

Biosynthesis of mammalian O-mannosyl glycans is initiated by the transfer of mannose from mannose-P-Dol to serine or threonine residue, followed by extensions with N-acetylglucosamine (GlcNAc) and galactose (Gal) to generate core M1, M2 and M3 glycans. Core M1 and M2 glycans can then be further attached by fucose residues, sialic acid terminals and sulfatded glucuroinc acid terminals. Core M3 glycan is involved in the synthesis of alpha-dystroglycan, a heavily glycosylated protein found in muscle and brain tissues. Core M3 glycan contains a tandem repeat of ribitol 5-phosphate (Rbo5P) and -alpha3-GlcA-beta3-Xyl- repeating structures. Defects of genes encoding core glycans and modified core M3 glycans are associated with various congenital diseases, such as muscular dystrophies caused by reduced O-mannosylation of alpha-dystroglycan in skeletal muscles.
